MapMan bin: Chromatin organisation > post-translational histone modification > histone lysine methylation > class-I histone methyltransferase activities > PRC2 histone methylation complex > associated protein factors > chromatin-silencing modulator (BLI)
Species: Oryza sativa ssp. japonica
Database: MapMan bin assignment (PLAZA 5.0)
Identifier: 12.3.3.2.1.2.3
Parent bin: Chromatin organisation > post-translational histone modification > histone lysine methylation > class-I histone methyltransferase activities > PRC2 histone methylation complex > associated protein factors

Genes assigned to this bin (1):
- LOC4324315 (protein BLISTER)
